Pathway: Selenocompound metabolism - Halalkalibacter krulwichiae
KEGG pathway bkw00450
Organism: Halalkalibacter krulwichiae (Prokaryotes > Bacteria > Bacilli > Halalkalibacter)
The steps and any description are KEGG's general ones. This genome's genes are matched to them by orthology.
Class: Metabolism > Metabolism of other amino acids

Reactions:
L-Selenocysteine => L-Alanine + Hydrogen selenide. L-Selenocysteine + Reduced acceptor <=> Hydrogen selenide + L-Alanine + Acceptor (R03599, EC 4.4.1.16). Catalysed by cysteine desulfurase / selenocysteine lyase: csd_1 (BkAM31D_20165), csd_2 (BkAM31D_25330).
Hydrogen selenide => Selenophosphoric acid. ATP + Hydrogen selenide + H2O <=> AMP + Selenophosphoric acid + Orthophosphate (R03595, EC 2.7.9.3). Catalysed by selenide, water dikinase: selD (BkAM31D_13905).
Selenate => Adenylyl selenate. ATP + Selenate <=> Diphosphate + Adenylyl selenate (R04929, EC 2.7.7.4). Catalysed by sulfate adenylyltransferase: sat (BkAM31D_05995).
L-Selenocysteine => L-Selenocystathionine. O-Phosphorylhomoserine + L-Selenocysteine <=> L-Selenocystathionine + Orthophosphate (R04944, EC 2.5.1.48). Catalysed by cystathionine gamma-synthase: mccB (BkAM31D_11425), metI (BkAM31D_10850).
L-Selenocystathionine => Selenohomocysteine. L-Selenocystathionine + H2O <=> Selenohomocysteine + Ammonia + Pyruvate (R04941, EC 4.4.1.13). Catalysed by cysteine-S-conjugate beta-lyase: patB (BkAM31D_19280).
Selenohomocysteine => L-Selenomethionine. Selenohomocysteine + 5-Methyltetrahydropteroyltri-L-glutamate <=> L-Selenomethionine + Tetrahydropteroyltri-L-glutamate (R09365, EC 2.1.1.13, 2.1.1.14). Catalysed by 5-methyltetrahydrofolate--homocysteine methyltransferase: metH (BkAM31D_10860); 5-methyltetrahydropteroyltriglutamate--homocysteine methyltransferase: metE (BkAM31D_10640); methionine synthase / methylenetetrahydrofolate reductase (NADH): yitJ (BkAM31D_10855).
L-Selenomethionine => Methaneselenol. L-Selenomethionine + H2O <=> Methaneselenol + Ammonia + 2-Oxobutanoate (R04770, EC 4.4.1.11). Catalysed by methionine-gamma-lyase: mdeA_2 (BkAM31D_14135).
L-Selenomethionine => Selenomethionyl-tRNA(Met). ATP + L-Selenomethionine + tRNA(Met) <=> AMP + Diphosphate + Selenomethionyl-tRNA(Met) (R04773, EC 6.1.1.10). Catalysed by methionyl-tRNA synthetase: metG (BkAM31D_00260).
L-Selenocysteine => L-Selenocystathionine. O-Succinyl-L-homoserine + L-Selenocysteine <=> L-Selenocystathionine + Succinate (R04946, EC 2.5.1.48). Catalysed by cystathionine gamma-synthase: mccB, metI.
Selenite => Hydrogen selenide. Hydrogen selenide + 3 NADP+ + 3 H2O <=> Selenite + 3 NADPH + 5 H+ (R03596, EC 1.8.1.9). Catalysed by thioredoxin reductase (NADPH): trxB_3 (BkAM31D_20560), trxB_2 (BkAM31D_06875).
Methylselenic acid => Methaneselenol. 2 NADPH + 2 H+ + Methylselenic acid <=> 2 NADP+ + 2 H2O + Methaneselenol (R09372, EC 1.8.1.9). Catalysed by thioredoxin reductase (NADPH): trxB_3, trxB_2.
